Isopentenyl diphosphate biosynthesis via DXP pathway in Cellulomonas algicola

Class: Isoprenoid biosynthesis. Proteins placed by automatic annotation (unreviewed entries).

Sub-pathway: isopentenyl diphosphate from 1-deoxy-D-xylulose 5-phosphate
Step 1 of 6: 1-deoxy-D-xylulose-5-phosphate reductoisomerase (EC 1.1.1.267). Genes: dxr (CTKZ_27490, A0A401V2N8)
  2-C-methyl-D-erythritol 4-phosphate + NADP(+) = 1-deoxy-D-xylulose 5-phosphate + NADPH + H(+) [RHEA:13717]
Step 3 of 6: 4-(cytidine 5'-diphospho)-2-C-methyl-D-erythritol kinase (EC 2.7.1.148). Genes: ispE (CTKZ_28440, A0A401V2Z5)
  4-CDP-2-C-methyl-D-erythritol + ATP = 4-CDP-2-C-methyl-D-erythritol 2-phosphate + ADP + H(+) [RHEA:18437]
Step 5 of 6: (E)-4-hydroxy-3-methylbut-2-enyl-diphosphate synthase (flavodoxin) (EC 1.17.7.3). Genes: gcpE (CTKZ_15970, A0A401UZK4)
  (2E)-4-hydroxy-3-methylbut-2-enyl diphosphate + oxidized [flavodoxin] + H2O + 2 H(+) = 2-C-methyl-D-erythritol 2,4-cyclic diphosphate + reduced [flavodoxin] [RHEA:43604]
Step 6 of 6: 4-hydroxy-3-methylbut-2-enyl diphosphate reductase (EC 1.17.7.4). Genes: ispH (CTKZ_05010, A0A401UW78)
  dimethylallyl diphosphate + 2 oxidized [2Fe-2S]-[ferredoxin] + H2O = (2E)-4-hydroxy-3-methylbut-2-enyl diphosphate + 2 reduced [2Fe-2S]-[ferredoxin] + 2 H(+) [RHEA:24825]
  isopentenyl diphosphate + 2 oxidized [2Fe-2S]-[ferredoxin] + H2O = (2E)-4-hydroxy-3-methylbut-2-enyl diphosphate + 2 reduced [2Fe-2S]-[ferredoxin] + 2 H(+) [RHEA:24488]
